Organism: Digitaria exilis
Source: MapMan bin assignment (PLAZA 5.0)

Component RPT1 (3):
Dexi4B01G0007050, Dexi1B01G0028340, Dexi1A01G0027130

Component RPT2 (4):
Dexi2A01G0037370, Dexi2B01G0036380, Dexi9A01G0038300, Dexi9B01G0037250

Component RPT3 (4):
Dexi1A01G0013290, Dexi1B01G0012560, Dexi9A01G0015560, Dexi9B01G0012920

Component RPT4 (4):
Dexi4A01G0017000 Dexi1B01G0007900 Dexi1A01G0008220 Dexi4B01G0016760

Component RPT5 (4):
Dexi1A01G0030600, Dexi1B01G0029400, Dexi4A01G0005460, Dexi4B01G0005390

Component RPT6 (4):
Dexi1A01G0008590, Dexi1B01G0008220, Dexi4A01G0016560, Dexi4B01G0016330

MapMan bin: Protein homeostasis > ubiquitin-proteasome system > 26S proteasome > 19S regulatory particle > ATPase components
Identifier: 19.2.5.2.1
Parent bin: Protein homeostasis > ubiquitin-proteasome system > 26S proteasome > 19S regulatory particle
Child terms with annotated genes: Protein homeostasis > ubiquitin-proteasome system > 26S proteasome > 19S regulatory particle > ATPase components > regulatory component RPT1 (3); Protein homeostasis > ubiquitin-proteasome system > 26S proteasome > 19S regulatory particle > ATPase components > regulatory component RPT2 (4); Protein homeostasis > ubiquitin-proteasome system > 26S proteasome > 19S regulatory particle > ATPase components > regulatory component RPT3 (4); Protein homeostasis > ubiquitin-proteasome system > 26S proteasome > 19S regulatory particle > ATPase components > regulatory component RPT4 (4); Protein homeostasis > ubiquitin-proteasome system > 26S proteasome > 19S regulatory particle > ATPase components > regulatory component RPT5 (4); Protein homeostasis > ubiquitin-proteasome system > 26S proteasome > 19S regulatory particle > ATPase components > regulatory component RPT6 (4)
